EMBL GEMs Thermosyntropha lipolytica DSM 11003, a genome-scale metabolic model of Thermosyntropha lipolytica DSM 11003: subsystems with one or two reactions
The model file names no subsystems; reactions are grouped by the subsystem or pathway that their identifiers have in BiGG, VMH, KEGG or MetaCyc, so a group may be only a fragment of its pathway.

1. 4-hydroxybutanoyl-CoA dehydratase
   4-Hydroxybutanoyl-CoA → H2O + Vinylacetyl-CoA  (cytosol)
   Genes: WP_073090387.1
2. HCO3 equilibration reaction, EC 4.2.1.1
   CO2 + H2O ⇌ H+ + Bicarbonate  (cytosol)
   Genes: WP_073092409.1 (can also be spontaneous)
Subsystem: Butanoate metabolism

1. Phosphoacetylglucosamine mutase, EC 5.4.2.3
   N-Acetyl-D-glucosamine 6-phosphate ⇌ N-Acetyl-D-glucosamine 1-phosphate  (cytosol)
   Genes: WP_073090354.1
Subsystem: Aminosugars metabolism

1. Adenylate kinase (d form)
   DAMP + DATP ⇌ 2 DADP  (cytosol)
   Genes: WP_073090625.1
Subsystem: Nucleotides

1. 4 amino 5 hydroxymethyl 2 methylpyrimidine synthetase
   5-amino-1-(5-phospho-D-ribosyl)imidazole + 2 H+ → 4-Amino-5-hydroxymethyl-2-methylpyrimidine + Glycolaldehyde + Phosphate  (cytosol)
   Genes: WP_073088778.1
Subsystem: Thiamine metabolism

1. Phosphoribosylaminoimidazole carboxylase, EC 4.1.1.21
   5-amino-1-(5-phospho-D-ribosyl)imidazole + CO2 ⇌ 5-amino-1-(5-phospho-D-ribosyl)imidazole-4-carboxylate + H+  (cytosol)
Subsystem: IMP Biosynthesis

1. Alcohol dehydrogenase Propanal, EC 1.1.1.202
   H+ + NADH + Propanal ⇌ NAD+ + 1-Propanol  (cytosol)
Subsystem: 1 2 Propanediol Catabolism

1. Aldehyde dehydrogenase (indole-3-acetaldehyde, NAD), EC 1.2.1.3
   H2O + NAD+ + Indole 3 acetaldehyde → 2 H+ + NADH + Indole 3 acetate  (cytosol)
2. Tryptophan transaminase, EC 2.6.1.27
   2-Oxoglutarate + L-Tryptophan ⇌ L-Glutamate + Indolepyruvate  (cytosol)
   Genes: WP_073089716.1
Subsystem: Tryptophan metabolism

1. Allantoinase, EC 3.5.2.5
   Allantoin + H2O → Allantoate + H+  (cytosol)
   Genes: WP_073088845.1 or WP_073090196.1 or WP_073093344.1
2. Ureidoglycolate hydrolase, EC 3.5.3.19
   2 H+ + H2O + (-)-Ureidoglycolate → CO2 + Glyoxylate + 2 Ammonium  (cytosol)
Subsystem: Nitrogen metabolism

1. Betaine-aldehyde dehydrogenase, EC 1.2.1.8
   Betaine aldehyde + H2O + NAD+ → Glycine betaine + 2 H+ + NADH  (cytosol)
   Genes: WP_073092646.1
2. Glycine-cleavage complex, EC 1.4.4.2
   Glycine + H+ + Lipoylprotein → CO2 + S Aminomethyldihydrolipoylprotein  (cytosol)
Subsystem: Glycine, serine and threonine metabolism

1. Betaine-aldehyde dehydrogenase, EC 1.2.1.8
   Betaine aldehyde + H2O + NADP+ → Glycine betaine + 2 H+ + NADPH  (cytosol)
   Genes: WP_073092646.1
Subsystem: Alternate Carbon and Nitrogen source, Amines and Polyamines Metabolism

1. Choline dehydrogenase  FAD dependent, EC 1.1.99.1
   Choline + FAD → Betaine aldehyde + FADH2  (cytosol)
   Genes: WP_073092644.1
Subsystem: Other function

1. Dihydroxyacetone kinase, EC 2.7.1.29
   ATP + Dihydroxyacetone → ADP + Dihydroxyacetone phosphate + H+  (cytosol)
   Genes: WP_073090730.1
Subsystem: Glycerolipid metabolism

1. D Fructose 1 phosphate D glyceraldehyde 3 phosphate lyase, EC 4.1.2.13
   D-Fructose 1-phosphate ⇌ Dihydroxyacetone phosphate + D-Glyceraldehyde  (cytosol)
   Genes: WP_073092578.1
2. Mannose 1 phosphate guanylyltransferase, EC 2.7.7.13
   GTP + H+ + D-Mannose 1-phosphate → GDP-D-mannose + Diphosphate  (cytosol)
   Genes: WP_073089368.1
Subsystem: Fructose and mannose metabolism

1. Formate dehydrogenase, EC 1.2.1.2
   Formate + NAD+ → CO2 + NADH  (cytosol)
   Genes: WP_073091502.1 and WP_073093453.1
Subsystem: Methane metabolism

1. Formate Dehydrogenase(Ferredoxin dependent)
   CO2 + H+ + Ferredoxin (reduced form 4:2) → Formate + Ferredoxin (oxidized form 4:2)  (cytosol)
   Genes: WP_073090063.1 or WP_084728399.1
Subsystem: Wood Ljungadhl Pathway

1. Beta-fructofuranosidase
   H2O + Alpha,alpha'-Trehalose 6-phosphate → D-Fructose + D-Glucose 6-phosphate  (cytosol)
Subsystem: Starch and sucrose metabolism

1. Flavodoxin reductase (NADPH)
   2 Flavodoxin semi oxidized + NADPH → 2 Flavodoxin reduced + H+ + NADP+  (cytosol)
Subsystem: Iron uptake and metabolism

1. Glycine cleavage complex, EC 2.1.2.10
   5,6,7,8-Tetrahydrofolate + S Aminomethyldihydrolipoylprotein → 5,10-Methylenetetrahydrofolate + Ammonium + Dihydrolipolprotein  (cytosol)
   Genes: WP_073090950.1
Subsystem: One carbon pool by folate

1. Glutamine synthetase, EC 6.3.1.2
   ATP + L-Glutamate + Ammonium → ADP + L-Glutamine + H+ + Phosphate  (cytosol)
   Genes: WP_073088927.1 or WP_073092320.1
2. Glutamate dehydrogenase (NADP), EC 1.4.1.4
   L-Glutamate + H2O + NADP+ ⇌ 2-Oxoglutarate + H+ + NADPH + Ammonium  (cytosol)
   Genes: WP_073091477.1
Subsystem: Glutamate metabolism

1. D glutamate transport in via proton symport
   H+ [extracellular space] + D-Glutamate [extracellular space] → D-Glutamate [cytosol] + H+ [cytosol]
Subsystem: DGLU transport

1. Hydroxyacylglutathione hydrolase, EC 3.1.2.6
   H2O + (R)-S-Lactoylglutathione → Reduced glutathione + H+ + D-Lactate  (cytosol)
   Genes: WP_073091898.1
2. Methylglyoxal synthase, EC 4.2.3.3
   Dihydroxyacetone phosphate → Methylglyoxal + Phosphate  (cytosol)
   Genes: none (spontaneous)
Subsystem: Methylglyoxal Metabolism

1. Glyoxalase I; Ni-dependent, EC 4.4.1.5
   (R)-S-Lactoylglutathione ⇌ Reduced glutathione + Methylglyoxal  (cytosol)
Subsystem: Calvin cycle/Pentose phosphate pathway

1. HSDx, EC 1.1.1.3
   L-Homoserine + NAD+ ⇌ L-Aspartate 4-semialdehyde + H+ + NADH  (cytosol)
   Genes: WP_073090419.1
2. Threonine aldolase, EC 4.1.2.5
   L-Threonine → Acetaldehyde + Glycine  (cytosol)
   Genes: WP_073090964.1
Subsystem: Glycine, serine, alanine, and threonine metabolism

1. Isocitrate transport inout via proton symport
   H+ [extracellular space] + Isocitrate [extracellular space] ⇌ H+ [cytosol] + Isocitrate [cytosol]
Subsystem: ICIT transport

1. Mehler reaction, EC 1.6.3.2
   H+ + NADPH + 0.5 O2 → H2O + NADP+  (cytosol)
   Genes: WP_073090505.1
Subsystem: Photosynthesis

1. Myo Inositol 1 phosphate synthase, EC 5.5.1.4
   D-Glucose 6-phosphate → 1D-myo-Inositol 1-phosphate  (cytosol)
   Genes: WP_073093134.1
Subsystem: Inositol phosphate metabolism

1. Nucleoside-triphosphatase (ATP), EC 3.6.4.9
   ATP + H2O → ADP + H+ + Phosphate  (cytosol)
   Genes: WP_073089086.1 or WP_073091213.1 or WP_073093205.1
2. ATP maintenance requirement, EC 3.6.1.15, 3.6.1.3, 3.6.1.5
   ATP + H2O → ADP + H+ + Phosphate  (cytosol)
   Genes: none (spontaneous)
Subsystem: Biomass and maintenance functions

1. NTRARz
   Nitrate + Reduced thioredoxin → H2O + Nitrite + Oxidized thioredoxin  (cytosol)
   Genes: WP_073090785.1
Subsystem: Nitrite metabolism

1. Pyruvate carboxylase, EC 6.4.1.1
   ATP + Bicarbonate + Pyruvate → ADP + H+ + Oxaloacetate + Phosphate  (cytosol)
   Genes: WP_073089989.1 and WP_073089992.1
Subsystem: TCA cycle

1. RBK Dr, EC 2.7.1.16, 2.7.1.47
   ATP + D-Ribulose → ADP + H+ + D-Ribulose 5-phosphate  (cytosol)
Subsystem: Pentose and glucuronate interconversions

1. Serine-pyruvate aminotransferase, EC 2.6.1.51
   Pyruvate + L-Serine ⇌ L-Alanine + Hydroxypyruvate  (cytosol)
   Genes: WP_073093313.1
Subsystem: Alanine, aspartate and glutamate metabolism

1. Hydrogen peroxide reductase (thioredoxin), EC 1.11.1.16
   Hydrogen peroxide + Reduced thioredoxin → 2 H2O + Oxidized thioredoxin  (cytosol)
Subsystem: Cofactor and Prosthetic Group Metabolism

1. L-threonine transport via ABC system
   ATP [cytosol] + H2O [cytosol] + L-Threonine [extracellular space] → ADP [cytosol] + H+ [cytosol] + Phosphate [cytosol] + L-Threonine [cytosol]
   Genes: WP_073093170.1 and WP_073093172.1 and WP_073093174.1 and WP_073093176.1 and WP_073093185.1
Subsystem: ATP-driven transport

1. Trimethylamine N-oxide reductase (menaquinol 8)
   Menaquinol 8 [cytosol] + H+ [extracellular space] + Trimethylamine N-oxide [extracellular space] → Menaquinone 8 [cytosol] + H2O [extracellular space] + Trimethylamine [extracellular space]
2. Thioredoxin reductase (NADPH), EC 1.8.1.9
   H+ + NADPH + Oxidized thioredoxin → NADP+ + Reduced thioredoxin  (cytosol)
   Genes: WP_073093273.1 or WP_073093403.1
Subsystem: Oxidative Phosphorylation

1. UDP-N-acetyl-D-glucosamine 2-epimerase (Hydrolysis), EC 5.1.3.7
   H2O + UDP-N-acetyl-D-glucosamine → N-Acetyl-D-mannosamine + H+ + UDP  (cytosol)
   Genes: WP_073092766.1
Subsystem: Aminosugar metabolism

1. Urease, EC 3.5.1.5
   2 H+ + H2O + Urea → CO2 + 2 Ammonium  (cytosol)
Subsystem: UREA CYCLE